Glutathione metabolism - Ruminococcus albus
KEGG pathway ral00480
Organism: Ruminococcus albus (Prokaryotes > Bacteria > Clostridia > Ruminococcus)
The steps and any description are KEGG's general ones. This genome's genes are matched to them by orthology.
Only part of this genome's gene assignments is listed here.
Class: Metabolism > Metabolism of other amino acids

Reactions:
  L-Glutamate => gamma-L-Glutamyl-L-cysteine. ATP + L-Glutamate + L-Cysteine <=> ADP + Orthophosphate + gamma-L-Glutamyl-L-cysteine (R00894, EC 6.3.2.2). Catalysed by glutamate---cysteine ligase: Rumal_2430.
  Glutathione => Glutathione disulfide. Hydrogen peroxide + 2 Glutathione <=> Glutathione disulfide + 2 H2O (R00274, EC 1.11.1.9). Catalysed by glutathione peroxidase: Rumal_0616, Rumal_3171.
  NADP+ => NADPH. Isocitrate + NADP+ <=> 2-Oxoglutarate + CO2 + NADPH + H+ (R00267, EC 1.1.1.42). Catalysed by isocitrate dehydrogenase: Rumal_3116.
  Putrescine => Spermidine. S-Adenosylmethioninamine + Putrescine <=> 5'-Methylthioadenosine + Spermidine (R01920, EC 2.5.1.16). Catalysed by spermidine synthase: Rumal_1226.
  Cadaverine => Aminopropylcadaverine. S-Adenosylmethioninamine + Cadaverine <=> 5'-Methylthioadenosine + Aminopropylcadaverine (R08359, EC 2.5.1.16). Catalysed by spermidine synthase: Rumal_1226.
